Hopanoid biosynthesis in Chengkuizengella marina

Class: Secondary metabolite biosynthesis. Proteins placed by automatic annotation (unreviewed entries).

Other members. Genes: ERL59_03535 (A0A6N9PYZ3)
